Non-phosphorylated Entner-Doudoroff pathway in Phocaeicola salanitronis DSM 18170

Genome GCF_000190575.1 (Bacteroidota); 4 of 11 orthologous groups present.

- Gdh, Glucose 1-dehydrogenase (COG1063; EC 1.1.1.47): BACSA_RS04130 (WP_013616861.1, 343 aa)
- GntF, Gluconate kinase (COG1070; EC 2.7.1.12): BACSA_RS03630 (WP_013616763.1, 535 aa), BACSA_RS13225 (WP_013618541.1, 486 aa), BACSA_RS15075 (WP_013618896.1, 495 aa)
- Gad, Gluconate dehydratase (COG4948; EC 4.2.1.39): BACSA_RS14680 (WP_013618817.1, 351 aa)
- GarK, Glycerate 2-kinase (COG1929; EC 2.7.1.165): BACSA_RS07120 (WP_013617432.1, 391 aa)
Not found in this genome: Gld (COG2303), Gnl (COG3386), GntK (COG3265), CutA (COG1529), CutB (COG1319), CutC (COG2080), GckA (COG2379)
